1777.3 (emmamglass/ProbioticsAndWomensHealth): Sphingolipid metabolism
Organism: Mycobacterium gastri
3 reactions and 11 genes.
The model file names no subsystems; reactions are grouped by the subsystem or pathway that their identifiers have in BiGG, VMH, KEGG or MetaCyc, so a group may be only a fragment of its pathway.
Identifiers like ipa:Isop_0429 are KEGG genes, often of other species, which seem to stand in for this genome's matching genes.

1. Sulfatide sulfohydrolase (rxn06798_c), EC 3.1.6.1, 3.1.6.8
   Sulfatide + H2O <=> Cerebroside + Sulfate + H+  (cytosol)
   Genes: ipa:Isop_0429 or spib:G8759_32940 or hrr:HZS55_14630 or bvo:Pan97_11580 or vbl:L21SP4_00536 or gba:J421_2225 or zga:ZOBELLIA_3513 or plw:D5F53_27840 or vir:X953_15095

2. R06099 (rxn15402_c), EC 3.2.1.23
   LacCer + H2O <=> alpha-D-Galactose + Glucocerebroside  (cytosol)
   Genes: alus:STSP2_02529

3. N-Acylsphingosine amidohydrolase (rxn15216_c), EC 3.5.1.23
   Ceramide + H2O <=> Sphingoid + Fatty acid  (cytosol)
   Genes: nfr:ERS450000_03561